Pathway: Biosynthesis of various antibiotics - Xenorhabdus nematophila ATCC 19061
KEGG pathway xne00998
Organism: Xenorhabdus nematophila ATCC 19061 (Prokaryotes > Bacteria > Enterobacteria > Xenorhabdus)
Derived from the reference map by orthology, which does not show that the pathway is active here.
Class: Metabolism > Biosynthesis of other secondary metabolites

## Reactions
- Anthraniloyl-CoA => 2-Methylquinolin-4-ol. Anthraniloyl-CoA + 2 Malonyl-CoA <=> 2-Methylquinolin-4-ol + 3 CO2 + 3 CoA (R12049, EC 2.3.1.-). Catalysed by acyl carrier protein: acpP (XNC1_2734).
